Chorismate biosynthesis in Mycobacterium leprae TN

Class: Metabolic intermediate biosynthesis. Proteins placed by automatic annotation (unreviewed entries).

Sub-pathway: chorismate from D-erythrose 4-phosphate and phosphoenolpyruvate
Step 1 of 7: 3-deoxy-7-phosphoheptulonate synthase (EC 2.5.1.54). Genes: aroG (ML0896, Q7AQD4)
  D-erythrose 4-phosphate + phosphoenolpyruvate + H2O = 7-phospho-2-dehydro-3-deoxy-D-arabino-heptonate + phosphate [RHEA:14717]
